Organism: Oryza sativa Kitaake
Source: MapMan bin assignment (PLAZA 5.0)

Genes assigned to this bin (2):
- OsKitaake01g387400
- OsKitaake07g191900

MapMan bin: Cellular respiration > oxidative phosphorylation > alternative NAD(P)H dehydrogenase activities > type-II NAD(P)H dehydrogenase activities > NAD(P)H dehydrogenase (NDA)
Identifier: 2.4.2.1.1
Parent bin: Cellular respiration > oxidative phosphorylation > alternative NAD(P)H dehydrogenase activities > type-II NAD(P)H dehydrogenase activities
